Organism: Rattus norvegicus (translated from human by orthology)

Regulation collected from pathway and interaction resources:
- A6J4J4 acts on [this gene product] [SPIKE; PMID 17525332]
- A0A0G2JSI8 regulates transcription of [this gene product] [HTRIdb; PMID 20610535]
- Binding partners, no direction known: Ankra2 [ELM, HINT, IntAct, Lit-BM-17; PMID 25752541]

Target: Ccdc8
Identifier: A0A0G2JTP3